# Alanine, aspartate and glutamate metabolism - Culex quinquefasciatus (southern house mosquito)
KEGG pathway cqu00250
Organism: Culex quinquefasciatus (southern house mosquito) (Eukaryotes > Animals > Insects > Diptera)
Projected from a reference pathway through KEGG orthologs, so not all of it need apply to this organism.
Class: Metabolism > Amino acid metabolism

GABA (gamma-Aminobutyrate) shunt (module M00027, complete in this genome):
Step 1: L-Glutamate => 4-Aminobutanoate. L-Glutamate <=> 4-Aminobutanoate + CO2 (R00261, EC 4.1.1.15). Catalysed by glutamate decarboxylase: CpipJ_CPIJ018101.
Step 2: 4-Aminobutanoate <=> Succinate semialdehyde. 4-Aminobutanoate + 2-Oxoglutarate <=> Succinate semialdehyde + L-Glutamate (R01648, EC 2.6.1.19). Catalysed by 4-aminobutyrate aminotransferase / (S)-3-amino-2-methylpropionate transaminase: CpipJ_CPIJ008729.
Step 3: Succinate semialdehyde => Succinate. Succinate semialdehyde + NAD+ + H2O <=> Succinate + NADH + H+ (R00713, EC 1.2.1.24). Catalysed by succinate-semialdehyde dehydrogenase: CpipJ_CPIJ003309.

Further reactions:
  L-Glutamate <=> Ammonia + 2-Oxoglutarate. L-Glutamate + NAD+ + H2O <=> 2-Oxoglutarate + Ammonia + NADH + H+ (R00243, EC 1.4.1.3). Catalysed by glutamate dehydrogenase (NAD(P)+): CpipJ_CPIJ008658, CpipJ_CPIJ014605.
  L-Glutamine + 2-Oxoglutarate => L-Glutamate. 2 L-Glutamate + NAD+ <=> L-Glutamine + 2-Oxoglutarate + NADH + H+ (R00093, EC 1.4.1.14). Catalysed by glutamate synthase (NADH): CpipJ_CPIJ007345.
  L-Glutamate <=> Ammonia + 2-Oxoglutarate. L-Glutamate + NADP+ + H2O <=> 2-Oxoglutarate + Ammonia + NADPH + H+ (R00248, EC 1.4.1.3). Catalysed by glutamate dehydrogenase (NAD(P)+): CpipJ_CPIJ008658, CpipJ_CPIJ014605.
  L-Glutamate => L-Glutamine. ATP + L-Glutamate + Ammonia <=> ADP + Orthophosphate + L-Glutamine (R00253, EC 6.3.1.2). Catalysed by glutamine synthetase: CpipJ_CPIJ003744, CpipJ_CPIJ010973.
  L-Glutamine => Ammonia + L-Glutamate. L-Glutamine + H2O <=> L-Glutamate + Ammonia (R00256, EC 3.5.1.2, 6.3.5.5). Catalysed by glutaminase: CpipJ_CPIJ006569; carbamoyl-phosphate synthase / aspartate carbamoyltransferase / dihydroorotase: CpipJ_CPIJ007153.
  L-Glutamine => Carbamoyl phosphate. 2 ATP + L-Glutamine + HCO3- + H2O <=> 2 ADP + Orthophosphate + L-Glutamate + Carbamoyl phosphate (R00575, EC 6.3.5.5). Catalysed by carbamoyl-phosphate synthase / aspartate carbamoyltransferase / dihydroorotase: CpipJ_CPIJ007153.
  2-Oxoglutaramate => 2-Oxoglutarate. 2-Oxoglutaramate + H2O <=> 2-Oxoglutarate + Ammonia (R00269, EC 3.5.1.3). Catalysed by omega-amidase: CpipJ_CPIJ014556, CpipJ_CPIJ014557, CpipJ_CPIJ014558, CpipJ_CPIJ014559, CpipJ_CPIJ014560.
  L-Glutamine => D-Glucosamine 6-phosphate. L-Glutamine + D-Fructose 6-phosphate <=> L-Glutamate + D-Glucosamine 6-phosphate (R00768, EC 2.6.1.16). Catalysed by glutamine---fructose-6-phosphate transaminase (isomerizing): CpipJ_CPIJ006769, CpipJ_CPIJ006770.
  L-Glutamine => 5-Phosphoribosylamine. 5-Phosphoribosylamine + Diphosphate + L-Glutamate <=> L-Glutamine + 5-Phospho-alpha-D-ribose 1-diphosphate + H2O (R01072, EC 2.4.2.14). Catalysed by amidophosphoribosyltransferase: CpipJ_CPIJ009001.
  (S)-1-Pyrroline-5-carboxylate <=> L-Glutamate. (S)-1-Pyrroline-5-carboxylate + NAD+ + 2 H2O <=> L-Glutamate + NADH + H+ (R00707, EC 1.2.1.88). Catalysed by 1-pyrroline-5-carboxylate dehydrogenase: CpipJ_CPIJ007660.
  (S)-1-Pyrroline-5-carboxylate <=> L-Glutamate. (S)-1-Pyrroline-5-carboxylate + NADP+ + 2 H2O <=> L-Glutamate + NADPH + H+ (R00708, EC 1.2.1.88). Catalysed by 1-pyrroline-5-carboxylate dehydrogenase: CpipJ_CPIJ007660.
  L-Alanine <=> Pyruvate. L-Alanine + 2-Oxoglutarate <=> Pyruvate + L-Glutamate (R00258, EC 2.6.1.2). Catalysed by alanine transaminase: CpipJ_CPIJ014256, CpipJ_CPIJ017506.
  L-Alanine => Pyruvate. L-Alanine + Glyoxylate <=> Pyruvate + Glycine (R00369, EC 2.6.1.44). Catalysed by alanine-glyoxylate transaminase / (R)-3-amino-2-methylpropionate-pyruvate transaminase: CpipJ_CPIJ005222, CpipJ_CPIJ013562; alanine-glyoxylate transaminase / serine-glyoxylate transaminase / serine-pyruvate transaminase: CpipJ_CPIJ002835, CpipJ_CPIJ012673.
  2-Oxosuccinamate => Oxaloacetate. 2-Oxosuccinamate + H2O <=> Oxaloacetate + Ammonia (R00348, EC 3.5.1.3). Catalysed by omega-amidase: CpipJ_CPIJ014556, CpipJ_CPIJ014557, CpipJ_CPIJ014558, CpipJ_CPIJ014559, CpipJ_CPIJ014560.
  L-Aspartate <=> Oxaloacetate. L-Aspartate + 2-Oxoglutarate <=> Oxaloacetate + L-Glutamate (R00355, EC 2.6.1.1). Catalysed by aspartate aminotransferase, cytoplasmic: CpipJ_CPIJ007651; aspartate aminotransferase, mitochondrial: CpipJ_CPIJ006613.
  D-Aspartate => Oxaloacetate. D-Aspartate + H2O + Oxygen <=> Oxaloacetate + Ammonia + Hydrogen peroxide (R00359, EC 1.4.3.1). Catalysed by D-aspartate oxidase: CpipJ_CPIJ009956, CpipJ_CPIJ015849, CpipJ_CPIJ015850.
  L-Asparagine => L-Aspartate. L-Asparagine + H2O <=> L-Aspartate + Ammonia (R00485, EC 3.5.1.1). Catalysed by L-asparaginase / beta-aspartyl-peptidase: CpipJ_CPIJ003183, CpipJ_CPIJ003184.
  L-Aspartate <=> L-Asparagine. ATP + L-Aspartate + L-Glutamine + H2O <=> AMP + Diphosphate + L-Asparagine + L-Glutamate (R00578, EC 6.3.5.4). Catalysed by asparagine synthase (glutamine-hydrolysing): CpipJ_CPIJ007938, CpipJ_CPIJ019606.
  L-Aspartate => N6-(1,2-Dicarboxyethyl)-AMP. GTP + IMP + L-Aspartate <=> GDP + Orthophosphate + N6-(1,2-Dicarboxyethyl)-AMP (R01135, EC 6.3.4.4). Catalysed by adenylosuccinate synthase: CpipJ_CPIJ003725.
  N6-(1,2-Dicarboxyethyl)-AMP => Fumarate. N6-(1,2-Dicarboxyethyl)-AMP <=> Fumarate + AMP (R01083, EC 4.3.2.2). Catalysed by adenylosuccinate lyase: CpipJ_CPIJ002702.
  L-Aspartate => N-Carbamoyl-L-aspartate. Carbamoyl phosphate + L-Aspartate <=> Orthophosphate + N-Carbamoyl-L-aspartate (R01397, EC 2.1.3.2). Catalysed by carbamoyl-phosphate synthase / aspartate carbamoyltransferase / dihydroorotase: CpipJ_CPIJ007153.
  L-Aspartate => N-(L-Arginino)succinate. ATP + L-Citrulline + L-Aspartate <=> AMP + Diphosphate + N-(L-Arginino)succinate (R01954, EC 6.3.4.5). Catalysed by argininosuccinate synthase: CpipJ_CPIJ012882.
  N-(L-Arginino)succinate => Fumarate. N-(L-Arginino)succinate <=> Fumarate + L-Arginine (R01086, EC 4.3.2.1). Catalysed by argininosuccinate lyase: CpipJ_CPIJ004883.

Compounds on the reference map, across all species:
Ammonia; Pyruvate; L-Glutamate; 2-Oxoglutarate; Oxaloacetate; L-Alanine; Succinate; L-Aspartate; L-Glutamine; Fumarate; L-Asparagine; Citrate; Carbamoyl phosphate; Succinate semialdehyde; 4-Aminobutanoate; D-Glucosamine 6-phosphate; D-Aspartate; N-Carbamoyl-L-aspartate; 2-Oxoglutaramate; N-Acetyl-L-aspartate; 2-Oxosuccinamate; 5-Phosphoribosylamine; N-(L-Arginino)succinate; N6-(1,2-Dicarboxyethyl)-AMP; (S)-1-Pyrroline-5-carboxylate; N-Acetylaspartylglutamate; beta-Citryl-L-glutamate; N-Acetylaspartylglutamylglutamate

Modules complete in this genome:
  GABA (gamma-Aminobutyrate) shunt (M00027)

Related pathways:
  Glycolysis / Gluconeogenesis; Citrate cycle (TCA cycle); Arginine biosynthesis; Purine metabolism; Pyrimidine metabolism; Glycine, serine and threonine metabolism; Arginine and proline metabolism; Histidine metabolism; beta-Alanine metabolism; D-Amino acid metabolism; Glutathione metabolism; Amino sugar and nucleotide sugar metabolism; Pyruvate metabolism; Glyoxylate and dicarboxylate metabolism; Butanoate metabolism; Nicotinate and nicotinamide metabolism; Pantothenate and CoA biosynthesis; Porphyrin metabolism; Nitrogen metabolism
